Alpha-ribazole biosynthesis in Bilifractor porci

Class: Nucleoside biosynthesis. Proteins placed by automatic annotation (unreviewed entries).

Sub-pathway: alpha-ribazole from 5,6-dimethylbenzimidazole
Step 1 of 2: nicotinate-nucleotide--dimethylbenzimidazole phosphoribosyltransferase (EC 2.4.2.21). Genes: cobT (FYJ60_00605, A0A7X2P5Y6)
  5,6-dimethylbenzimidazole + nicotinate beta-D-ribonucleotide = alpha-ribazole 5'-phosphate + nicotinate + H(+) [RHEA:11196]
